Malonyl-CoA biosynthesis in Clarias magur

Class: Lipid metabolism. Proteins placed by automatic annotation (unreviewed entries).

Other members. Genes: acacb (DAT39_023120, A0A8J4U022)
